A KEGG organism pathway
Organism: Gavialis gangeticus (Gharial) (Eukaryotes > Animals > Reptiles > Crocodylia)
Genes are placed on KEGG's reference pathway by orthology. The organism may not use every step.

Genes
* HSPA5 (109293094): 78 kDa glucose-regulated protein [K09490; EC 5.6.1.10]
* EIF2AK3 (109303936): eukaryotic translation initiation factor 2-alpha kinase 3 isoform X1 [K08860; EC 2.7.11.1]
* EIF2AK2 (109304771): interferon-induced, double-stranded RNA-activated protein kinase [K16195; EC 2.7.11.1]
* EIF2AK4 (109299334): eIF-2-alpha kinase GCN2 [K16196; EC 2.7.11.1]
* GABARAPL2 (109289328): gamma-aminobutyric acid receptor-associated protein-like 2 [K08341]
* GABARAPL1 (109304580): gamma-aminobutyric acid receptor-associated protein-like 1 [K08341]
* HSP90AA1 (109298446): heat shock protein HSP 90-alpha [K04079]
* HSP90AB1 (109304372): heat shock protein HSP 90-beta [K04079]
* CHCHD2 (109293443): coiled-coil-helix-coiled-coil-helix domain-containing protein 2 [K22758]
* CHCHD10 (109290418): coiled-coil-helix-coiled-coil-helix domain-containing protein 10, mitochondrial [K22759]
* OMA1 (109286594): metalloendopeptidase OMA1, mitochondrial isoform X1 [K23010; EC 3.4.24.-]
* LONP1 (109294748): lon protease homolog, mitochondrial [K08675; EC 3.4.21.53]
* EIF2AK1 (109294486): eukaryotic translation initiation factor 2-alpha kinase 1 isoform X1 [K16194; EC 2.7.11.1]
* EIF2S1 (109298872): eukaryotic translation initiation factor 2 subunit 1 [K03237]
* EIF2S2 (109294638): eukaryotic translation initiation factor 2 subunit 2 [K03238]
* EIF2S3 (109302365): eukaryotic translation initiation factor 2 subunit 3 [K03242]
* EIF2B1 (109290244): translation initiation factor eIF-2B subunit alpha [K03239]
* EIF2B2 (109298614): translation initiation factor eIF-2B subunit beta isoform X1 [K03754]
* EIF2B3 (109286733): translation initiation factor eIF-2B subunit gamma [K03241]
* EIF2B5 (109288057): translation initiation factor eIF-2B subunit epsilon [K03240]
* KEG40_t05 (64987321): tRNA-Met [K14230]
* PPP1R15B (109295085): protein phosphatase 1 regulatory subunit 15B [K17558]
* PPP1CC (109290573): serine/threonine-protein phosphatase PP1-gamma catalytic subunit [K06269; EC 3.1.3.16]
* PPP1CB (109304465): serine/threonine-protein phosphatase PP1-beta catalytic subunit [K06269; EC 3.1.3.16]
* ATF4 (109295982): cyclic AMP-dependent transcription factor ATF-4 [K04374]
* ATF3 (109296835): cyclic AMP-dependent transcription factor ATF-3 [K09032]
* TRIB3 (109292356): tribbles homolog 3 [K19518]
* 109288405: LOW QUALITY PROTEIN: tumor necrosis factor receptor superfamily member 10A-like [K04722]
* 109299155: tumor necrosis factor receptor superfamily member 1A-like [K04722]
* HSPA9 (109290160): stress-70 protein, mitochondrial [K04043]
* HSPD1 (109301872): 60 kDa heat shock protein, mitochondrial [K04077; EC 5.6.1.7]
* GRB10 (109300132): growth factor receptor-bound protein 10 isoform X1 [K20064]
* MTOR (109293674): serine/threonine-protein kinase mTOR isoform X1 [K07203; EC 2.7.11.1]
* RPTOR (109296289): regulatory-associated protein of mTOR [K07204]
* 109292593: DEP domain-containing mTOR-interacting protein-like isoform X1 [K20402]
* DEPTOR (109305159): DEP domain-containing mTOR-interacting protein [K20402]
* MLST8 (109294410): target of rapamycin complex subunit LST8 isoform X1 [K08266]
* TELO2 (109290832): telomere length regulation protein TEL2 homolog isoform X1 [K11137]
* TTI1 (109292491): TELO2-interacting protein 1 homolog [K20403]
* CHAC2 (109291067): putative glutathione-specific gamma-glutamylcyclotransferase 2 [K07232; EC 4.3.2.7]
* CHAC1 (109298761): glutathione-specific gamma-glutamylcyclotransferase 1 [K07232; EC 4.3.2.7]

The pathway described above: Integrated stress response (ISR) signaling pathway - Gavialis gangeticus (Gharial)
KEGG pathway ggn04156
Class: Cellular Processes > Cell growth and death
